5-phospho-alpha-D-ribose 1-diphosphate biosynthesis in Helicobacter canis NCTC 12740

Class: Metabolic intermediate biosynthesis. Proteins placed by automatic annotation (unreviewed entries).

Sub-pathway: 5-phospho-alpha-D-ribose 1-diphosphate from D-ribose 5-phosphate (route I)
Step 1 of 1: ribose-phosphate diphosphokinase (EC 2.7.6.1). Genes: prs (HMPREF2087_00057, V8CIG2)
  D-ribose 5-phosphate + ATP = 5-phospho-alpha-D-ribose 1-diphosphate + AMP + H(+) [RHEA:15609]
